1867263.3 (emmamglass/ProbioticsAndWomensHealth): Exchange and demand reactions
Organism: Elizabethkingia occulta
44 reactions.

Boundary reactions, extracellular, both ways: Folate; Mg; Phosphate; Fe2+; Oxaloacetate; PAN; Mn2+; Ca2+; L-Leucine; Na+; Citrate; L-Methionine; Nicotinamide; Pyridoxol; Sulfate; Deoxyadenosine; BIOT; Co2+; Riboflavin; L-Tyrosine; L-Phenylalanine; K+; Thiamin; L-Tryptophan; Cl-; H+; H2O; L-Alanine; L-Arginine; L-Asparagine; L-Aspartate; L-Cysteine; L-Glutamine; L-Glutamate; Glycine; L-Histidine; L-Isoleucine; L-Lysine; L-Proline; L-Serine; L-Threonine; L-Valine; D-Glucose.
Boundary reactions, cytosol, leaves the system: Biomass.